TRNA-queuosine biosynthesis in Aeromonas lusitana

Class: tRNA modification. Proteins placed by automatic annotation (unreviewed entries).

Member: preQ1 synthase (EC 1.7.1.13). Genes: queF (CUC44_00195, A0A2M8HF01)
  7-aminomethyl-7-carbaguanine + 2 NADP(+) = 7-cyano-7-carbaguanine + 2 NADPH + 3 H(+) [RHEA:13409]
Member: tRNA-guanosine(34) preQ1 transglycosylase (EC 2.4.2.29). Genes: tgt (CUC44_05555, A0A2M8HC69)
  7-aminomethyl-7-carbaguanine + guanosine(34) in tRNA = 7-aminomethyl-7-carbaguanosine(34) in tRNA + guanine [RHEA:24104]
Member: S-adenosylmethionine:tRNA ribosyltransferase-isomerase (EC 2.4.99.17). Genes: queA (CUC44_05560, A0A2M8HC82)
  7-aminomethyl-7-carbaguanosine(34) in tRNA + S-adenosyl-L-methionine = epoxyqueuosine(34) in tRNA + adenine + L-methionine + 2 H(+) [RHEA:32155]
Member: epoxyqueuosine reductase (EC 1.17.99.6). Genes: queG (CUC44_00970, A0A2M8HEM1)
  epoxyqueuosine(34) in tRNA + AH2 = queuosine(34) in tRNA + A + H2O [RHEA:32159]
